A KEGG organism pathway
Organism: Conexivisphaera calida (Prokaryotes > Archaea > Nitrososphaerota > Conexivisphaera)
The steps and any description are KEGG's general ones. This genome's genes are matched to them by orthology.

Reactions
Acetyl-CoA <=> Acetoacetyl-CoA. 2 Acetyl-CoA <=> CoA + Acetoacetyl-CoA (R00238, EC 2.3.1.9). Catalysed by acetyl-CoA C-acetyltransferase: NAS2_0411, NAS2_0527, NAS2_0765.
Acetoacetyl-CoA + Acetyl-CoA => (S)-3-Hydroxy-3-methylglutaryl-CoA. (S)-3-Hydroxy-3-methylglutaryl-CoA + CoA <=> Acetyl-CoA + H2O + Acetoacetyl-CoA (R01978, EC 2.3.3.10). Catalysed by hydroxymethylglutaryl-CoA synthase: NAS2_0410.
4-Aminobutanoate <=> Succinate semialdehyde. 4-Aminobutanoate + 2-Oxoglutarate <=> Succinate semialdehyde + L-Glutamate (R01648, EC 2.6.1.19). Catalysed by 4-aminobutyrate aminotransferase: NAS2_0797.
Succinate <=> Fumarate. Quinone + Succinate <=> Hydroquinone + Fumarate (R02164, EC 1.3.5.1). Catalysed by succinate dehydrogenase flavoprotein subunit: NAS2_0403; succinate dehydrogenase iron-sulfur subunit: NAS2_0406; succinate dehydrogenase cytochrome b subunit: NAS2_0404; succinate dehydrogenase membrane anchor subunit: NAS2_0405.
Pyruvate => (S)-2-Acetolactate. (S)-2-Acetolactate + CO2 <=> 2 Pyruvate (R00226, EC 2.2.1.6). Catalysed by acetolactate synthase I/II/III large subunit: NAS2_0126; acetolactate synthase I/III small subunit: NAS2_0127.
Pyruvate => Acetyl-CoA. 2 Reduced ferredoxin + Acetyl-CoA + CO2 + 2 H+ <=> 2 Oxidized ferredoxin + Pyruvate + CoA (R01196, EC 1.2.7.1, 1.2.7.11). Catalysed by pyruvate ferredoxin oxidoreductase alpha subunit: NAS2_1234; pyruvate ferredoxin oxidoreductase beta subunit: NAS2_1235; pyruvate ferredoxin oxidoreductase delta subunit: NAS2_1233; pyruvate ferredoxin oxidoreductase gamma subunit: NAS2_1232; 2-oxoglutarate/2-oxoacid ferredoxin oxidoreductase subunit alpha: NAS2_1197, NAS2_1464; 2-oxoglutarate/2-oxoacid ferredoxin oxidoreductase subunit beta: NAS2_0098, NAS2_0792, NAS2_1196, NAS2_1463.
Crotonoyl-CoA <=> (S)-3-Hydroxybutanoyl-CoA. (S)-3-Hydroxybutanoyl-CoA <=> Crotonoyl-CoA + H2O (R03026, EC 4.2.1.150). Catalysed by short-chain-enoyl-CoA hydratase: NAS2_0959, NAS2_0967, NAS2_0987.

Compounds on the reference map, across all species
Pyruvate; Acetyl-CoA; L-Glutamate; 2-Oxoglutarate; Succinate; Succinyl-CoA; Fumarate; Methanol; Butanoyl-CoA; Acetoacetate; Acetone; Succinate semialdehyde; Butanoic acid; Acetoacetyl-CoA; 4-Aminobutanoate; (S)-3-Hydroxy-3-methylglutaryl-CoA; (R)-Malate; Diacetyl; (R)-Acetoin; Crotonoyl-CoA; 4-Hydroxybutanoic acid; (R)-3-Hydroxybutanoate; (S)-3-Hydroxybutanoyl-CoA; Maleic acid; Butanal; (S)-Acetoin; Propan-2-ol; Vinylacetyl-CoA; Glutaconyl-1-CoA; Butanoylphosphate; 2-Hydroxyglutarate; (R,R)-Butane-2,3-diol; (S,S)-Butane-2,3-diol; 2-Hydroxyglutaryl-CoA; (R)-3-Hydroxybutanoyl-CoA; (R)-3-((R)-3-Hydroxybutanoyloxy)butanoate; (S)-2-Acetolactate; 1-Butanol; Poly-beta-hydroxybutyrate; 3-Butynoate; 3-Butyn-1-al; 3-Butyn-1-ol; 4-Hydroxybutyryl-CoA; Methyl acetate; meso-2,3-Butanediol; Propane; Butane

Name of this pathway: Butanoate metabolism - Conexivisphaera calida
KEGG pathway ccai00650
Class: Metabolism > Carbohydrate metabolism

Related pathways
Glycolysis / Gluconeogenesis; Citrate cycle (TCA cycle); Alanine, aspartate and glutamate metabolism; Arginine and proline metabolism; Pyruvate metabolism
